Pathway: Nicotinate and nicotinamide metabolism - Rhizobium johnstonii
KEGG pathway rle00760
Organism: Rhizobium johnstonii (Prokaryotes > Bacteria > Alphaproteobacteria > Rhizobium)
Projected from a reference pathway through KEGG orthologs, so not all of it need apply to this organism.
Class: Metabolism > Metabolism of cofactors and vitamins

NAD biosynthesis, aspartate => quinolinate => NAD (module M00115, complete in this genome)
(1) L-Aspartate => Iminoaspartate. L-Aspartate + Oxygen <=> Iminoaspartate + Hydrogen peroxide (R00481, EC 1.4.3.16). Catalysed by L-aspartate oxidase: nadB (pRL110616).
(2) Iminoaspartate => Quinolinate. Quinolinate + 2 H2O + Orthophosphate <=> Iminoaspartate + Glycerone phosphate (R04292, EC 2.5.1.72). Catalysed by quinolinate synthase: nadA (pRL110617).
(3) Quinolinate => Nicotinate D-ribonucleotide. Nicotinate D-ribonucleotide + Diphosphate + CO2 <=> Quinolinate + 5-Phospho-alpha-D-ribose 1-diphosphate (R03348, EC 2.4.2.19). Catalysed by nicotinate-nucleotide pyrophosphorylase (carboxylating): nadC (pRL110615).
(4) Nicotinate D-ribonucleotide <=> Deamino-NAD+. ATP + Nicotinate D-ribonucleotide <=> Diphosphate + Deamino-NAD+ (R03005, EC 2.7.7.18). Catalysed by nicotinate-nucleotide adenylyltransferase: nadD (RL4684).
(5) Deamino-NAD+ => NAD+. ATP + Deamino-NAD+ + Ammonia <=> AMP + Diphosphate + NAD+ (R00189, EC 6.3.1.5). Catalysed by NAD+ synthase: nadE2 (RL1332), nadE1 (RL2688).

Further reactions
  Maleic acid <=> Fumarate (R01087, EC 5.2.1.1). Catalysed by maleate isomerase: pRL120051, pRL100067.
  Succinate semialdehyde => Succinate. Succinate semialdehyde + NAD+ + H2O <=> Succinate + NADH + H+ (R00713, EC 1.2.1.16). Catalysed by succinate-semialdehyde dehydrogenase / glutarate-semialdehyde dehydrogenase: gabD1 (pRL100134), gabD4 (pRL100252), gabD3 (pRL120603), gabD5 (pRL120628), gabD2 (RL0101), pRL110161.
  Succinate semialdehyde => Succinate. Succinate semialdehyde + NADP+ + H2O <=> Succinate + NADPH + H+ (R00714, EC 1.2.1.16, 1.2.1.79). Catalysed by succinate-semialdehyde dehydrogenase / glutarate-semialdehyde dehydrogenase: gabD1, gabD4, gabD3, gabD5, gabD2, pRL110161.
  Nicotinate D-ribonucleotide <=> Nicotinate. Nicotinate D-ribonucleotide + Diphosphate + ADP + Orthophosphate <=> Nicotinate + 5-Phospho-alpha-D-ribose 1-diphosphate + ATP + H2O + H+ (R01724, EC 6.3.4.21). Catalysed by nicotinate phosphoribosyltransferase: RL0191.
  Nicotinate D-ribonucleotide => Nicotinate D-ribonucleoside. Nicotinate D-ribonucleotide + H2O <=> Nicotinate D-ribonucleoside + Orthophosphate (R03346, EC 3.1.3.5). Catalysed by 5'/3'-nucleotidase: surE (RL2050); 5'-nucleotidase / UDP-sugar diphosphatase: RL4075.
  Nicotinate D-ribonucleoside <=> Nicotinate. Nicotinate D-ribonucleoside + Orthophosphate <=> Nicotinate + alpha-D-Ribose 1-phosphate + H+ (R02295, EC 2.4.2.1). Catalysed by purine-nucleoside phosphorylase: punA (RL0201).
  Deamino-NAD+ => Nicotinate D-ribonucleotide. Deamino-NAD+ + H2O <=> AMP + Nicotinate D-ribonucleotide (R03004, EC 3.6.1.22, 3.6.1.9). Catalysed by NAD+ diphosphatase: RL0136; nucleoside triphosphate diphosphatase: RL2286.
  Nicotinamide => Nicotinate. Nicotinamide + H2O <=> Nicotinate + Ammonia (R01268, EC 3.5.1.19). Catalysed by nicotinamidase/pyrazinamidase: pncA (RL3279).
  NAD+ => Nicotinamide D-ribonucleotide. NAD+ + H2O <=> AMP + Nicotinamide D-ribonucleotide (R00103, EC 3.6.1.22, 3.6.1.9). Catalysed by NAD+ diphosphatase: RL0136; nucleoside triphosphate diphosphatase: RL2286.
  Nicotinamide D-ribonucleotide <=> NAD+. ATP + Nicotinamide D-ribonucleotide <=> Diphosphate + NAD+ (R00137, EC 2.7.7.18). Catalysed by nicotinate-nucleotide adenylyltransferase: nadD.
  NAD+ => NADP+. ATP + NAD+ <=> ADP + NADP+ (R00104, EC 2.7.1.23). Catalysed by NAD+ kinase: ppnK (RL1755).
  NAD+ <=> NADP+. NADPH + NAD+ <=> NADP+ + NADH (R00112, EC 1.6.1.1). Catalysed by NAD(P) transhydrogenase: sthA (RL2066).
  NAD+ <=> NADP+. NADPH + NAD+ + H+ <=> NADP+ + NADH + H+ (R13176, EC 7.1.1.1). Catalysed by proton-translocating NAD(P)+ transhydrogenase subunit alpha: pntA (pRL80042), pntAB (RL4135), pntAA (RL4136); proton-translocating NAD(P)+ transhydrogenase subunit beta: pntB2 (pRL80043), pntB1 (RL4134).
  Nicotinamide D-ribonucleotide => Nicotinate D-ribonucleotide. Nicotinamide D-ribonucleotide + H2O <=> Nicotinate D-ribonucleotide + Ammonia (R02322, EC 3.5.1.42). Catalysed by nicotinamide-nucleotide amidase: RL2253.
  Nicotinamide D-ribonucleotide => Nicotinamide-beta-riboside. Nicotinamide D-ribonucleotide + H2O <=> Nicotinamide-beta-riboside + Orthophosphate (R02323, EC 3.1.3.5). Catalysed by 5'/3'-nucleotidase: surE; 5'-nucleotidase / UDP-sugar diphosphatase: RL4075.
  Nicotinamide-beta-riboside <=> Nicotinamide. Nicotinamide-beta-riboside + Orthophosphate <=> Nicotinamide + alpha-D-Ribose 1-phosphate (R02294, EC 2.4.2.1). Catalysed by purine-nucleoside phosphorylase: punA.

Modules complete in this genome
  NAD biosynthesis, aspartate => quinolinate => NAD (M00115)
